Organism: Tripterygium wilfordii
Source: MapMan bin assignment (PLAZA 5.0)

Genes assigned to this bin (1):
- TWI75G1044

MapMan bin: Multi-process regulation > phosphatidylinositol and inositol phosphate system > biosynthesis > phosphatidylinositol kinase activities > phosphatidylinositol 4-kinase activities > phosphatidylinositol 4-kinase (PI4K-alpha)
Identifier: 27.5.1.4.2.1
Parent bin: Multi-process regulation > phosphatidylinositol and inositol phosphate system > biosynthesis > phosphatidylinositol kinase activities > phosphatidylinositol 4-kinase activities
